Riboflavin biosynthesis in Prauserella sediminis

Class: Cofactor biosynthesis. Proteins placed by automatic annotation (unreviewed entries).

Sub-pathway: 2-hydroxy-3-oxobutyl phosphate from D-ribulose 5-phosphate
Step 1 of 1: 3,4-dihydroxy-2-butanone-4-phosphate synthase (EC 4.1.99.12). Genes: FB384_003163 (A0A839XQN0)
  D-ribulose 5-phosphate = (2S)-2-hydroxy-3-oxobutyl phosphate + formate + H(+) [RHEA:18457]
Step 1 of 1: 3,4-dihydroxy-2-butanone-4-phosphate synthase (EC 4.1.99.12); GTP cyclohydrolase II (EC 3.5.4.25). Genes: ribBA (FB384_004743, A0A839XWN8)
  D-ribulose 5-phosphate = (2S)-2-hydroxy-3-oxobutyl phosphate + formate + H(+) [RHEA:18457]
  GTP + 4 H2O = 2,5-diamino-6-hydroxy-4-(5-phosphoribosylamino)-pyrimidine + formate + 2 phosphate + 3 H(+) [RHEA:23704]

Sub-pathway: 5-amino-6-(D-ribitylamino)uracil from GTP
Step 2 of 4: diaminohydroxyphosphoribosylaminopyrimidine deaminase (EC 3.5.4.26); 5-amino-6-(5-phosphoribosylamino)uracil reductase (EC 1.1.1.193). Genes: FB384_004741 (A0A839XPL6)
  2,5-diamino-6-hydroxy-4-(5-phosphoribosylamino)-pyrimidine + H2O + H(+) = 5-amino-6-(5-phospho-D-ribosylamino)uracil + NH4(+) [RHEA:21868]
  5-amino-6-(5-phospho-D-ribitylamino)uracil + NADP(+) = 5-amino-6-(5-phospho-D-ribosylamino)uracil + NADPH + H(+) [RHEA:17845]

Sub-pathway: riboflavin from 2-hydroxy-3-oxobutyl phosphate and 5-amino-6-(D-ribitylamino)uracil
Step 1 of 2: 6,7-dimethyl-8-ribityllumazine synthase (EC 2.5.1.78). Genes: ribH (FB384_004744, A0A839Y1H7)
  (2S)-2-hydroxy-3-oxobutyl phosphate + 5-amino-6-(D-ribitylamino)uracil = 6,7-dimethyl-8-(1-D-ribityl)lumazine + phosphate + 2 H2O + H(+) [RHEA:26152]

Not placed at a step:
Other members. Genes: FB384_003441 (A0A839XPD1), FB384_004445 (A0A839XWP6)
